Pathway: RNA degradation - Mycobacterium shottsii
KEGG pathway msho03018
Organism: Mycobacterium shottsii (Prokaryotes > Bacteria > Actinomycetota > Mycobacterium)
Derived from the reference map by orthology, which does not show that the pathway is active here.
Class: Genetic Information Processing > Folding, sorting and degradation

Genes
  rne (MSHO_31560): ribonuclease E [K08300; EC 3.1.26.12]
  eno (MSHO_02510): enolase [K01689; EC 4.2.1.11]
  pnp (MSHO_52700): polyribonucleotide nucleotidyltransferase [K00962; EC 2.7.7.8]
  deaD (MSHO_15950): ATP-dependent RNA helicase DeaD [K05592; EC 5.6.2.7]
  rho (MSHO_00870): transcription termination factor Rho [K03628]
  rnj (MSHO_52310): ribonuclease J [K12574; EC 3.1.-.-]
  dnaK (MSHO_23600): chaperone protein DnaK [K04043]
  groL (MSHO_25050): 60 kDa chaperonin [K04077; EC 5.6.1.7]
  groEL1 (MSHO_29540): 60 kDa chaperonin 1 [K04077; EC 5.6.1.7]
  ppk (MSHO_55150): polyphosphate kinase [K00937; EC 2.7.4.1]
  ppk2 (MSHO_59960): polyphosphate kinase [K22468; EC 2.7.4.34]
  pcnA (MSHO_06700): CCA tRNA nucleotidyltransferase [K00974; EC 2.7.7.72, 3.1.3.-, 3.1.4.-]
